Organism: Citrobacter arsenatis. Proteins placed by automatic annotation (unreviewed entries).

Sub-pathway: GDP-L-fucose from GDP-alpha-D-mannose
Step 2 of 2: GDP-L-fucose synthase (EC 1.1.1.271). Genes: fcl (E1B03_17065, A0A4P6WPK6), fcl (E1B03_16970, A0A4P6WSU0)
  GDP-beta-L-fucose + NADP(+) = GDP-4-dehydro-alpha-D-rhamnose + NADPH + H(+) [RHEA:18885]

Pathway: GDP-L-fucose biosynthesis via de novo pathway (nucleotide-sugar biosynthesis) in Citrobacter arsenatis.
